MapMan bin: Multi-process regulation > phosphatidylinositol and inositol phosphate system > degradation > phosphatidylinositol phospholipase C (PI-PLC)
Species: Cenchrus purpureus
Database: MapMan bin assignment (PLAZA 5.0)
Identifier: 27.5.2.8
Parent bin: Multi-process regulation > phosphatidylinositol and inositol phosphate system > degradation

Genes assigned to this bin (14):
GWHGAORA004455 GWHGAORA005720 GWHGAORA005761 GWHGAORA010851 GWHGAORA014170 GWHGAORA014171 GWHGAORA027190 GWHGAORA039518 GWHGAORA039519 GWHGAORA039543 GWHGAORA043162 GWHGAORA050059 GWHGAORA055612 GWHGAORA055613
